Coenzyme A biosynthesis in Photobacterium lutimaris

Class: Cofactor biosynthesis. Proteins placed by automatic annotation (unreviewed entries).

Sub-pathway: CoA from (R)-pantothenate
Step 1 of 5: pantothenate kinase (EC 2.7.1.33). Genes: coaX (C9I99_21840, A0A2T3IS95)
  (R)-pantothenate + ATP = (R)-4'-phosphopantothenate + ADP + H(+) [RHEA:16373]
Step 3 of 5: phosphopantothenoylcysteine decarboxylase (EC 4.1.1.36); phosphopantothenate--cysteine ligase (CTP) (EC 6.3.2.5). Genes: coaBC (C9I99_15275, A0A2T3IWU2)
  N-[(R)-4-phosphopantothenoyl]-L-cysteine + H(+) = (R)-4'-phosphopantetheine + CO2 [RHEA:16793]
  (R)-4'-phosphopantothenate + L-cysteine + CTP = N-[(R)-4-phosphopantothenoyl]-L-cysteine + CMP + diphosphate + H(+) [RHEA:19397]
Step 4 of 5: pantetheine-phosphate adenylyltransferase (EC 2.7.7.3). Genes: coaD (C9I99_15315, A0A2T3IWW0)
  (R)-4'-phosphopantetheine + ATP + H(+) = 3'-dephospho-CoA + diphosphate [RHEA:19801]
Step 5 of 5: dephospho-CoA kinase (EC 2.7.1.24). Genes: coaE (C9I99_16810, A0A2T3IW85)
  3'-dephospho-CoA + ATP = ADP + CoA + H(+) [RHEA:18245]
